Pathway: Peptidoglycan biosynthesis - Halomonas halophila
KEGG pathway hhao00550
Organism: Halomonas halophila (Prokaryotes > Bacteria > other Gammaproteobacteria > Halomonas)
Projected from a reference pathway through KEGG orthologs, so not all of it need apply to this organism.
Class: Metabolism > Glycan biosynthesis and metabolism

[Reactions]
UDP-N-acetyl-alpha-D-glucosamine => UDP-N-acetyl-3-(1-carboxyvinyl)-D-glucosamine. Phosphoenolpyruvate + UDP-N-acetyl-alpha-D-glucosamine <=> UDP-N-acetyl-3-(1-carboxyvinyl)-D-glucosamine + Orthophosphate (R00660, EC 2.5.1.7). Catalysed by UDP-N-acetylglucosamine 1-carboxyvinyltransferase: murA (QWG60_11010).
UDP-N-acetyl-3-(1-carboxyvinyl)-D-glucosamine => UDP-N-acetylmuramate. UDP-N-acetylmuramate + NAD+ <=> UDP-N-acetyl-3-(1-carboxyvinyl)-D-glucosamine + NADH + H+ (R03191, EC 1.3.1.98). Catalysed by UDP-N-acetylmuramate dehydrogenase: murB (QWG60_10745).
UDP-N-acetylmuramate => UDP-N-acetylmuramoyl-L-alanine. ATP + UDP-N-acetylmuramate + L-Alanine <=> ADP + Orthophosphate + UDP-N-acetylmuramoyl-L-alanine (R03193, EC 6.3.2.8). Catalysed by UDP-N-acetylmuramate--alanine ligase: murC (QWG60_10865).
UDP-N-acetylmuramoyl-L-alanine => UDP-N-acetylmuramoyl-L-alanyl-D-glutamate. ATP + UDP-N-acetylmuramoyl-L-alanine + D-Glutamate <=> ADP + Orthophosphate + UDP-N-acetylmuramoyl-L-alanyl-D-glutamate (R02783, EC 6.3.2.9). Catalysed by UDP-N-acetylmuramoylalanine--D-glutamate ligase: murD (QWG60_10880).
UDP-N-acetylmuramoyl-L-alanyl-gamma-D-glutamyl-L-lysine + D-Alanyl-D-alanine => UDPMurNAc(oyl-L-Ala-D-gamma-Glu-L-Lys-D-Ala-D-Ala). ATP + UDP-N-acetylmuramoyl-L-alanyl-gamma-D-glutamyl-L-lysine + D-Alanyl-D-alanine <=> ADP + Orthophosphate + UDPMurNAc(oyl-L-Ala-D-gamma-Glu-L-Lys-D-Ala-D-Ala) (R04573, EC 6.3.2.10). Catalysed by UDP-N-acetylmuramoyl-tripeptide--D-alanyl-D-alanine ligase: murF (QWG60_10890).
UDPMurNAc(oyl-L-Ala-D-gamma-Glu-L-Lys-D-Ala-D-Ala) + di-trans,poly-cis-Undecaprenyl phosphate => MurAc(oyl-L-Ala-D-gamma-Glu-L-Lys-D-Ala-D-Ala)-diphospho-undecaprenol. UDPMurNAc(oyl-L-Ala-D-gamma-Glu-L-Lys-D-Ala-D-Ala) + di-trans,poly-cis-Undecaprenyl phosphate <=> UMP + MurAc(oyl-L-Ala-D-gamma-Glu-L-Lys-D-Ala-D-Ala)-diphospho-undecaprenol (R05629, EC 2.7.8.13). Catalysed by phospho-N-acetylmuramoyl-pentapeptide-transferase: mraY (QWG60_10885).
MurAc(oyl-L-Ala-D-gamma-Glu-L-Lys-D-Ala-D-Ala)-diphospho-undecaprenol => Undecaprenyl-diphospho-N-acetylmuramoyl-(N-acetylglucosamine)-L-alanyl-gamma-D-glutamyl-L-lysyl-D-alanyl-D-alanine. MurAc(oyl-L-Ala-D-gamma-Glu-L-Lys-D-Ala-D-Ala)-diphospho-undecaprenol + UDP-N-acetyl-alpha-D-glucosamine <=> Undecaprenyl-diphospho-N-acetylmuramoyl-(N-acetylglucosamine)-L-alanyl-gamma-D-glutamyl-L-lysyl-D-alanyl-D-alanine + UDP (R05662, EC 2.4.1.227). Catalysed by UDP-N-acetylglucosamine--N-acetylmuramyl-(pentapeptide) pyrophosphoryl-undecaprenol N-acetylglucosamine transferase: murG (QWG60_10870).
UDP-N-acetylmuramoyl-L-alanyl-D-glutamate => UDP-N-acetylmuramoyl-L-alanyl-gamma-D-glutamyl-meso-2,6-diaminopimelate. ATP + UDP-N-acetylmuramoyl-L-alanyl-D-glutamate + meso-2,6-Diaminoheptanedioate <=> ADP + Orthophosphate + UDP-N-acetylmuramoyl-L-alanyl-gamma-D-glutamyl-meso-2,6-diaminopimelate (R02788, EC 6.3.2.13). Catalysed by UDP-N-acetylmuramoyl-L-alanyl-D-glutamate--2,6-diaminopimelate ligase: QWG60_10895.
UDP-N-acetylmuramoyl-L-alanyl-gamma-D-glutamyl-meso-2,6-diaminopimelate + D-Alanyl-D-alanine => UDP-N-acetylmuramoyl-L-alanyl-D-glutamyl-6-carboxy-L-lysyl-D-alanyl-D-alanine. ATP + UDP-N-acetylmuramoyl-L-alanyl-gamma-D-glutamyl-meso-2,6-diaminopimelate + D-Alanyl-D-alanine <=> ADP + Orthophosphate + UDP-N-acetylmuramoyl-L-alanyl-D-glutamyl-6-carboxy-L-lysyl-D-alanyl-D-alanine (R04617, EC 6.3.2.10). Catalysed by UDP-N-acetylmuramoyl-tripeptide--D-alanyl-D-alanine ligase: murF.
UDP-N-acetylmuramoyl-L-alanyl-D-glutamyl-6-carboxy-L-lysyl-D-alanyl-D-alanine + di-trans,poly-cis-Undecaprenyl phosphate => Undecaprenyl-diphospho-N-acetylmuramoyl-L-alanyl-D-glutamyl-meso-2,6-diaminopimeloyl-D-alanyl-D-alanine. UDP-N-acetylmuramoyl-L-alanyl-D-glutamyl-6-carboxy-L-lysyl-D-alanyl-D-alanine + di-trans,poly-cis-Undecaprenyl phosphate <=> UMP + Undecaprenyl-diphospho-N-acetylmuramoyl-L-alanyl-D-glutamyl-meso-2,6-diaminopimeloyl-D-alanyl-D-alanine (R05630, EC 2.7.8.13). Catalysed by phospho-N-acetylmuramoyl-pentapeptide-transferase: mraY.
Undecaprenyl-diphospho-N-acetylmuramoyl-L-alanyl-D-glutamyl-meso-2,6-diaminopimeloyl-D-alanyl-D-alanine => Undecaprenyl-diphospho-N-acetylmuramoyl-(N-acetylglucosamine)-L-alanyl-D-glutamyl-meso-2,6-diaminopimeloyl-D-alanyl-D-alanine. Undecaprenyl-diphospho-N-acetylmuramoyl-L-alanyl-D-glutamyl-meso-2,6-diaminopimeloyl-D-alanyl-D-alanine + UDP-N-acetyl-alpha-D-glucosamine <=> Undecaprenyl-diphospho-N-acetylmuramoyl-(N-acetylglucosamine)-L-alanyl-D-glutamyl-meso-2,6-diaminopimeloyl-D-alanyl-D-alanine + UDP (R05032, EC 2.4.1.227). Catalysed by UDP-N-acetylglucosamine--N-acetylmuramyl-(pentapeptide) pyrophosphoryl-undecaprenol N-acetylglucosamine transferase: murG.
UDP-N-acetyl-3-(1-carboxyvinyl)-D-glucosamine => UDP-N-acetylmuramate. UDP-N-acetylmuramate + NADP+ <=> UDP-N-acetyl-3-(1-carboxyvinyl)-D-glucosamine + NADPH + H+ (R03192, EC 1.3.1.98). Catalysed by UDP-N-acetylmuramate dehydrogenase: murB.
D-Alanine <=> D-Alanyl-D-alanine. ATP + 2 D-Alanine <=> ADP + Orthophosphate + D-Alanyl-D-alanine (R01150, EC 6.3.2.4). Catalysed by D-alanine-D-alanine ligase: QWG60_10860.
trans,trans-Farnesyl diphosphate => di-trans,poly-cis-Undecaprenyl diphosphate. trans,trans-Farnesyl diphosphate + 8 Isopentenyl diphosphate <=> di-trans,poly-cis-Undecaprenyl diphosphate + 8 Diphosphate (R06447, EC 2.5.1.31). Catalysed by undecaprenyl diphosphate synthase: uppS (QWG60_14460).
di-trans,poly-cis-Undecaprenyl diphosphate => di-trans,poly-cis-Undecaprenyl phosphate. di-trans,poly-cis-Undecaprenyl diphosphate + H2O <=> di-trans,poly-cis-Undecaprenyl phosphate + Orthophosphate (R05627, EC 3.6.1.27). Catalysed by undecaprenyl-diphosphatase: QWG60_16590; undecaprenyl-diphosphatase: QWG60_08055.

[Other genes on the map]
mtgA (QWG60_13005): monofunctional biosynthetic peptidoglycan transglycosylase [K03814; EC 2.4.99.28]
QWG60_14260: penicillin-binding protein 1A [K05366; EC 2.4.99.28, 3.4.16.4]
ftsW (QWG60_10875): putative lipid II flippase FtsW [K03588; EC 2.4.99.28]
rodA (QWG60_06915): rod shape-determining protein RodA [K05837; EC 2.4.99.28]
mrdA (QWG60_06910): penicillin-binding protein 2 [K05515; EC 3.4.16.4]
QWG60_10900: penicillin-binding transpeptidase domain-containing protein [K03587; EC 3.4.16.4]
QWG60_00760: serine hydrolase [K07258; EC 3.4.16.4]
QWG60_06930: D-alanyl-D-alanine carboxypeptidase family protein [K07258; EC 3.4.16.4]
dacB (QWG60_01650): D-alanyl-D-alanine carboxypeptidase/D-alanyl-D-alanine-endopeptidase [K07259; EC 3.4.16.4, 3.4.21.-]
